phospholipases in Saccharina latissima
Subsystem of 16bestgem Saccharina latissima FEMALE, a genome-scale metabolic model of Saccharina latissima. It holds 4 reactions and 19 genes.

reaction | equation | compartment | EC | gene rule | PMID
1-phosphatidyl-1D-myo-inositol-4,5-bisphosphate inositoltrisphosphohydrolase | a 1-phosphatidyl-1D-myo-inositol 4,5-bisphosphate + H2O => a 1,2-diacyl-sn-glycerol + D-myo-inositol (1,4,5)-trisphosphate + H+ | cytosol | - | (S_latissima_F_contig49_12390_1) or (S_latissima_F_contig851_16400_1) or (S_latissima_F_contig1542_3795_1) | -
N-acylphosphatidylethanolamine-specific phospholipase D | a phosphatidylcholine + H2O => a phosphatidate + choline + H+ | cytosol | - | S_latissima_F_contig920_16979_1 | -
Lecithinase A | a phosphatidylcholine + H2O => a 2-lysophosphatidylcholine + a fatty acid + H+ | cytosol | - | (S_latissima_F_contig1346_2559_1) or (S_latissima_F_contig998_17658_1) or (S_latissima_F_contig378_10730_1) or (S_latissima_F_contig572_13504_1) or (S_latissima_F_contig525_12992_1) or (S_latissima_F_contig1865_5322_1) or (S_latissima_F_contig132_2436_1) or (S_latissima_F_contig850_16394_1) or (S_latissima_F_contig132_2437_1) or (S_latissima_F_contig373_10667_1) or (S_latissima_F_contig2231_6876_1) or (S_latissima_F_contig2231_6876_1 and S_latissima_F_contig132_2437_1 and S_latissima_F_contig132_2436_1) or (S_latissima_F_contig144_3193_1) or (S_latissima_F_contig41_11292_1) | -
phospholipase C | a phosphatidylcholine + H2O => a 1,2-diacyl-sn-glycerol + phosphocholine + H+ | cytosol | - | (S_latissima_F_contig262_8196_1) or (S_latissima_F_contig2382_7464_1) or (S_latissima_F_contig851_16400_1) | -